Organism: Bifidobacterium longum sub infantis ATCC 15697, genome GCF_000020425.1 (Actinomycetota); 1 of 3 orthologous groups of one pathway present.

- LplA, Lipoate-protein ligase A (COG0095; EC 6.3.1.20): BLON_RS10730 (WP_012578338.1, 361 aa)
Not found in this genome: LipA (COG0320), LipB (COG0321)

Pathway or system: Lipoate biosynthesis.
